IMP biosynthesis via de novo pathway in Glycomyces buryatensis

Class: Purine metabolism. Proteins placed by automatic annotation (unreviewed entries).

Sub-pathway: IMP from 5-formamido-1-(5-phospho-D-ribosyl)imidazole-4-carboxamide
Step 1 of 1: IMP cyclohydrolase (EC 3.5.4.10); phosphoribosylaminoimidazolecarboxamide formyltransferase (EC 2.1.2.3). Genes: purH (FAB82_17065, A0A4S8QEN8)
  IMP + H2O = 5-formamido-1-(5-phospho-D-ribosyl)imidazole-4-carboxamide [RHEA:18445]
  (6R)-10-formyltetrahydrofolate + 5-amino-1-(5-phospho-beta-D-ribosyl)imidazole-4-carboxamide = 5-formamido-1-(5-phospho-D-ribosyl)imidazole-4-carboxamide + (6S)-5,6,7,8-tetrahydrofolate [RHEA:22192]

Sub-pathway: N(1)-(5-phospho-D-ribosyl)glycinamide from 5-phospho-alpha-D-ribose 1-diphosphate
Step 1 of 2: amidophosphoribosyltransferase (EC 2.4.2.14). Genes: purF (FAB82_15530, A0A4V4HS70)
  5-phospho-beta-D-ribosylamine + L-glutamate + diphosphate = 5-phospho-alpha-D-ribose 1-diphosphate + L-glutamine + H2O [RHEA:14905]
Step 2 of 2: phosphoribosylamine--glycine ligase (EC 6.3.4.13). Genes: purD (FAB82_15495, A0A4S8Q8Z5)
  5-phospho-beta-D-ribosylamine + glycine + ATP = N(1)-(5-phospho-beta-D-ribosyl)glycinamide + ADP + phosphate + H(+) [RHEA:17453]

Sub-pathway: N(2)-formyl-N(1)-(5-phospho-D-ribosyl)glycinamide from N(1)-(5-phospho-D-ribosyl)glycinamide (10-formyl THF route)
Step 1 of 1: phosphoribosylglycinamide formyltransferase 1 (EC 2.1.2.2). Genes: purN (FAB82_17075, A0A4S8Q6E0)
  N(1)-(5-phospho-beta-D-ribosyl)glycinamide + (6R)-10-formyltetrahydrofolate = N(2)-formyl-N(1)-(5-phospho-beta-D-ribosyl)glycinamide + (6S)-5,6,7,8-tetrahydrofolate + H(+) [RHEA:15053]

Sub-pathway: 5-amino-1-(5-phospho-D-ribosyl)imidazole from N(2)-formyl-N(1)-(5-phospho-D-ribosyl)glycinamide
Step 1 of 2: phosphoribosylformylglycinamidine synthase (EC 6.3.5.3). Genes: purS (FAB82_15505, A0A4S8QCF4), purL (FAB82_15515, A0A4S8QIV3)
  N(2)-formyl-N(1)-(5-phospho-beta-D-ribosyl)glycinamide + L-glutamine + ATP + H2O = 2-formamido-N(1)-(5-O-phospho-beta-D-ribosyl)acetamidine + L-glutamate + ADP + phosphate + H(+) [RHEA:17129]
Step 1 of 2: phosphoribosylformylglycinamidine synthase (EC 6.3.5.3); glutaminase (EC 3.5.1.2). Genes: purQ (FAB82_15510, A0A4S8Q8F3)
  N(2)-formyl-N(1)-(5-phospho-beta-D-ribosyl)glycinamide + L-glutamine + ATP + H2O = 2-formamido-N(1)-(5-O-phospho-beta-D-ribosyl)acetamidine + L-glutamate + ADP + phosphate + H(+) [RHEA:17129]
  L-glutamine + H2O = L-glutamate + NH4(+) [RHEA:15889]
Step 2 of 2: phosphoribosylformylglycinamidine cyclo-ligase (EC 6.3.3.1). Genes: purM (FAB82_15535, A0A4S8Q8F0)
  2-formamido-N(1)-(5-O-phospho-beta-D-ribosyl)acetamidine + ATP = 5-amino-1-(5-phospho-beta-D-ribosyl)imidazole + ADP + phosphate + H(+) [RHEA:23032]

Sub-pathway: 5-amino-1-(5-phospho-D-ribosyl)imidazole-4-carboxylate from 5-amino-1-(5-phospho-D-ribosyl)imidazole (N5-CAIR route)
Step 1 of 2: 5-(carboxyamino)imidazole ribonucleotide synthase (EC 6.3.4.18). Genes: purK (FAB82_13250, A0A4V4HSB5)
  5-amino-1-(5-phospho-beta-D-ribosyl)imidazole + hydrogencarbonate + ATP = 5-carboxyamino-1-(5-phospho-D-ribosyl)imidazole + ADP + phosphate + 2 H(+) [RHEA:19317]
Step 2 of 2: 5-(carboxyamino)imidazole ribonucleotide mutase (EC 5.4.99.18). Genes: purE (FAB82_13245, A0A4S8QDZ1)
  5-carboxyamino-1-(5-phospho-D-ribosyl)imidazole + H(+) = 5-amino-1-(5-phospho-D-ribosyl)imidazole-4-carboxylate [RHEA:13193]

Sub-pathway: 5-amino-1-(5-phospho-D-ribosyl)imidazole-4-carboxamide from 5-amino-1-(5-phospho-D-ribosyl)imidazole-4-carboxylate
Step 1 of 2: phosphoribosylaminoimidazolesuccinocarboxamide synthase (EC 6.3.2.6). Genes: purC (FAB82_24230, A0A4S8PTC5), purC (FAB82_15100, A0A4S8Q8S9)
  5-amino-1-(5-phospho-D-ribosyl)imidazole-4-carboxylate + L-aspartate + ATP = (2S)-2-[5-amino-1-(5-phospho-beta-D-ribosyl)imidazole-4-carboxamido]succinate + ADP + phosphate + 2 H(+) [RHEA:22628]
Step 2 of 2: adenylosuccinate lyase (EC 4.3.2.2). Genes: FAB82_15500 (A0A4S8QAX4)
  (2S)-2-[5-amino-1-(5-phospho-beta-D-ribosyl)imidazole-4-carboxamido]succinate = 5-amino-1-(5-phospho-beta-D-ribosyl)imidazole-4-carboxamide + fumarate [RHEA:23920]
  N(6)-(1,2-dicarboxyethyl)-AMP = fumarate + AMP [RHEA:16853]

Sub-pathway: formate from 10-formyl-5,6,7,8-tetrahydrofolate
Step 1 of 1: formyltetrahydrofolate deformylase (EC 3.5.1.10). Genes: purU (FAB82_01925, A0A4S8QF63)
  (6R)-10-formyltetrahydrofolate + H2O = (6S)-5,6,7,8-tetrahydrofolate + formate + H(+) [RHEA:19833]
